Molybdopterin biosynthesis in Pradoshia D12

Genome GCF_008935075.1 (Bacilli); 9 of 12 orthologous groups present.

- ModA, ABC-type molybdate transport system, periplasmic component (COG0725): F7984_RS11720 (WP_139891720.1, 260 aa)
- ModB, ABC-type molybdate transport system, permease component (COG4149): F7984_RS11715 (WP_140461605.1, 218 aa)
- MoaA, GTP 3',8-cyclase MoaA (COG2896; EC 4.1.99.22): F7984_RS11725 (WP_219847589.1, 338 aa)
- MoaC, Molybdenum cofactor biosynthesis enzyme MoaC (COG0315; EC 4.6.1.17): F7984_RS11745 (WP_140461607.1, 162 aa)
- MoaE, Molybdopterin synthase catalytic subunit MoaE (COG0314; EC 2.8.1.12): F7984_RS11735 (WP_066107853.1, 148 aa)
- MoaD, Molybdopterin synthase sulfur carrier subunit MoaD (COG1977; EC 2.8.1.12): F7984_RS11730 (WP_066107599.1, 77 aa)
- ThiF, Molybdopterin biosynthesis adenylyltransferase (COG0476; EC 2.7.7.80): F7984_RS11750 (WP_140461608.1, 339 aa)
- MoeA, Molybdopterin Mo-transferase (COG0303; EC 2.10.1.1): F7984_RS11740 (WP_140461606.1, 418 aa)
- MoaB, Molybdopterin adenylyltransferase MoaB/MogA (COG0521; EC 2.7.7.75): F7984_RS11755 (WP_140461609.1, 170 aa)
Not found in this genome: ModC (COG4148), MobA (COG0746), MobB (COG1763)
